Phospholipid metabolism in Novosphingobium piscinae

Class: Lipid metabolism. Proteins placed by automatic annotation (unreviewed entries).

Member: acyl phosphate:glycerol-3-phosphate acyltransferase (EC 2.3.1.275). Genes: plsY (H7F53_13485, A0A7X1G1D2)
  an acyl phosphate + sn-glycerol 3-phosphate = a 1-acyl-sn-glycero-3-phosphate + phosphate [RHEA:34075]
Member: phosphate acyltransferase (EC 2.3.1.274). Genes: plsX (H7F53_05785, A0A7X1FX72)
  a fatty acyl-[ACP] + phosphate = an acyl phosphate + holo-[ACP] [RHEA:42292]
